# Amino acid metabolism > biosynthesis > glutamate family > histidine > imidazoleglycerol-phosphate dehydratase

Organism: Triticum dicoccoides
Source: MapMan bin assignment (PLAZA 5.0)

Genes assigned to this bin (7):
- LOC119356474 (imidazoleglycerol-phosphate dehydratase 3, chloroplastic)
- TRIDC4BG012380
- TRIDC3BG074280
- LOC119365660 (imidazoleglycerol-phosphate dehydratase 2, chloroplastic)
- TRIDC2BG006780
- TRIDC2AG011670
- TRIDC2BG014500

Identifier: 4.1.1.2.6
Parent bin: Amino acid metabolism > biosynthesis > glutamate family > histidine
